L-asparagine biosynthesis I

Organism: Ostreococcus lucimarinus
Source: OlucimarinusCyc enzyme list, placed on PMN pathways by enzyme name (computationally predicted pathway/genome database)

Identifier: ASPARAGINE-BIOSYNTHESIS
Pathway class: L-asparagine Biosynthesis
Part of: superpathway of L-asparagine biosynthesis; superpathway of aspartate and asparagine biosynthesis
Linked pathways: L-aspartate -> L-aspartate biosynthesis
Evidence in the reference record: experimental

Summary (from the reference record of this pathway):
In addition to be a building block for protein synthesis, asparagine, along with glutamate, glutamine, and aspartate are used to transport nitrogen through out the plant, and they represent 70% total free amino acids in Arabidopsis. Nitrogen is first assimilated from the soil into glutamine and glutamate via glutamine synthetase and glutamate synthase, and later into aspartate and asparagine via aspartate aminotransferase and asparagine synthetase. There are six genes in Arabidopsis that encode aspartate aminotransferase, two for the cytosolic isoform (ASP2 and ASP4), two (ASP5 and AtAAT) for the chloroplast, one (ASP1) for mitochondrial, and one (ASP3) for peroxisomal. ASP2 encodes the major cytosolic isoform. It is responsible for synthesizing the bulk of aspartate in the light, which supplies the precursor for asparagine synthesis in the dark[PMID 12068109]. The chloroplast, mitochondrial and peroxisomal isoforms, along with malate dehydrogenase, are predicted to be involved in shuttling reducing powers (NADH) between subcellular compartments via the malate-aspartate shuttle[PMID 16623902]. There are three genes in Arabidopsis encoding asparagine synthetase. ASN1 and ASN2 are the predominantly expressed genes, and they are mainly detected in the shoots. ASN1 is indicated to be involved in asparagine synthesis in the dark, for nitrogen storage and transport. ASN2 is predicted to be involved in asparagine synthesis in the light, for protein biosynthesis, or for ammonia detoxification under ammonia rich conditions[PMID 9881155].

Steps:
1. ATP + L-aspartate + L-glutamine + H2O => AMP + diphosphate + L-asparagine + L-glutamate + H+ (EC 6.3.5.4; ASNSYNB-RXN)
   enzyme: L-aspartate:L-glutamine amido-ligase (AMP-forming), encoded by C_CHR_30124, EUGENE.0100010268, EUGENE.0500010176, EUGENE.0200010307, EUGENE1.1.0200013070

Genes (5): C_CHR_30124, EUGENE.0100010268, EUGENE.0500010176, EUGENE.0200010307, EUGENE1.1.0200013070
